One subsystem of EMBL GEMs Pseudoalteromonas piscicida DE2 B, a genome-scale metabolic model of Pseudoalteromonas piscicida DE2 B: 3 reactions and 3 genes.
The model file names no subsystems; reactions are grouped by the subsystem or pathway that their identifiers have in BiGG, VMH, KEGG or MetaCyc, so a group may be only a fragment of its pathway.

- Betaine aldehyde + H2O + Nicotinamide adenine dinucleotide → Glycine betaine + 2 H+ + Nicotinamide adenine dinucleotide - reduced in the cytosol. Betaine-aldehyde dehydrogenase (EC 1.2.1.8), encoded by WP_088532681.1.
- Hydrogen sulfide + L-Serine → L-Cysteine + H2O in the cytosol. L-cysteine (EC 4.2.1.22), encoded by WP_088530280.1.
- L-Serine → H+ + Pyruvate + Ammonia in the cytosol. SER AL (EC 4.3.1.19), encoded by WP_088529630.1.

Genes: WP_088532681.1, WP_088530280.1, WP_088529630.1

Subsystem: Glycine, serine and threonine metabolism